# Streptomycin biosynthesis - Xanthomonas hyacinthi
KEGG pathway xhy00521
Organism: Xanthomonas hyacinthi (Prokaryotes > Bacteria > other Gammaproteobacteria > Xanthomonas)
The steps and any description are KEGG's general ones. This genome's genes are matched to them by orthology.
Only part of this genome's gene assignments is listed here.
Class: Metabolism > Biosynthesis of other secondary metabolites

dTDP-L-Rha biosynthesis, Glc-1P => dTDP-L-Rha (module M00793, complete in this genome):
Step 1: D-Glucose 1-phosphate => dTDP-glucose. dTTP + D-Glucose 1-phosphate <=> Diphosphate + dTDP-glucose (R02328, EC 2.7.7.24). Catalysed by glucose-1-phosphate thymidylyltransferase: rfbA (FZ025_05525).
Step 2: dTDP-glucose => dTDP-4-oxo-6-deoxy-D-glucose. dTDP-glucose <=> dTDP-4-oxo-6-deoxy-D-glucose + H2O (R06513, EC 4.2.1.46). Catalysed by dTDP-glucose 4,6-dehydratase: rfbB (FZ025_05530).
Step 3: dTDP-4-oxo-6-deoxy-D-glucose <=> dTDP-4-dehydro-beta-L-rhamnose (R06514, EC 5.1.3.13). Catalysed by dTDP-4-dehydrorhamnose 3,5-epimerase: rfbC (FZ025_05520), rfbC (FZ025_14880).
Step 4: dTDP-4-dehydro-beta-L-rhamnose => dTDP-L-rhamnose. dTDP-L-rhamnose + NADP+ <=> dTDP-4-dehydro-beta-L-rhamnose + NADPH + H+ (R02777, EC 1.1.1.133). Catalysed by dTDP-4-dehydrorhamnose reductase: rfbD (FZ025_05515).

Modules complete in this genome:
- dTDP-L-Rha biosynthesis, Glc-1P => dTDP-L-Rha (M00793)
